Organism: Lactobacillus psittaci DSM 15354. Proteins placed by automatic annotation (unreviewed entries).

Sub-pathway: (S)-malate from fumarate
Step 1 of 1: fumarate hydratase (EC 4.2.1.2). Genes: fumC (FC23_GL000600, A0A0R1SEV3)
  (S)-malate = fumarate + H2O [RHEA:12460]

Pathway: tricarboxylic acid cycle (carbohydrate metabolism) in Lactobacillus psittaci DSM 15354.
